MapMan bin: RNA biosynthesis > RNA polymerase II-dependent transcription > transcription co-activation > MEDIATOR complex > regulatory kinase module > component CycC
Species: Triticum dicoccoides
Database: MapMan bin assignment (PLAZA 5.0)
Identifier: 15.3.4.4.4.4
Parent bin: RNA biosynthesis > RNA polymerase II-dependent transcription > transcription co-activation > MEDIATOR complex > regulatory kinase module

Genes assigned to this bin (5):
LOC119302172, LOC119318239, LOC119326033, TRIDC5BG009750, TRIDC5BG046200
